# Phenylalanine metabolism - Proteus terrae subsp. cibarius
KEGG pathway pcib00360
Organism: Proteus terrae subsp. cibarius (Prokaryotes > Bacteria > Enterobacteria > Proteus)
The steps and any description are KEGG's general ones. This genome's genes are matched to them by orthology.
Class: Metabolism > Amino acid metabolism

[Reactions]
- Phenylpyruvate <=> L-Phenylalanine. L-Phenylalanine + 2-Oxoglutarate <=> Phenylpyruvate + L-Glutamate (R00694, EC 2.6.1.1, 2.6.1.57, 2.6.1.9). Catalysed by aspartate aminotransferase: F9282_05895; histidinol-phosphate aminotransferase: hisC (F9282_05550), F9282_10540; aromatic-amino-acid transaminase: F9282_17845.
- D-Phenylalanine => Phenylpyruvate. D-Phenylalanine + H2O + Quinone <=> Phenylpyruvate + Ammonia + Hydroquinone (R01374, EC 1.4.5.1). Catalysed by D-amino-acid dehydrogenase: F9282_10775.
- D-Phenylalanine <=> Phenylpyruvate. D-Phenylalanine + 2-Oxoglutarate <=> Phenylpyruvate + D-Glutamate (R01582, EC 2.6.1.21). Catalysed by D-alanine transaminase: F9282_12155.
- L-Phenylalanine => N-Acetyl-L-phenylalanine. Acetyl-CoA + L-Phenylalanine <=> CoA + N-Acetyl-L-phenylalanine (R00693, EC 2.3.1.53). Catalysed by L-phenylalanine/L-methionine N-acetyltransferase: F9282_01815.
